# Solute transport > primary active transport > V-type ATPase complex > peripheral V1 subcomplex > subunit D

Organism: Oryza sativa ssp. japonica
Source: MapMan bin assignment (PLAZA 5.0)

Genes assigned to this bin (1):
- LOC4337176 (V-type proton ATPase subunit D)

Identifier: 24.1.1.2.4
Parent bin: Solute transport > primary active transport > V-type ATPase complex > peripheral V1 subcomplex
